# Two-component system - Microlunatus phosphovorus
KEGG pathway mph02020
Organism: Microlunatus phosphovorus (Prokaryotes > Bacteria > Actinomycetota > Microlunatus)
Genes are placed on KEGG's reference pathway by orthology. The organism may not use every step.
Class: Environmental Information Processing > Signal transduction

Two-component signal transduction systems enable bacteria to sense, respond, and adapt to changes in their environment or in their intracellular state. Each two-component system consists of a sensor protein-histidine kinase (HK) and a response regulator (RR). In the prototypical two-component pathway, the sensor HK phosphorylates its own conserved His residue in response to a signal(s) in the environment. Subsequently, the phosphoryl group of HK is transferred onto a specific Asp residue on the RR. The activated RR can then effect changes in cellular physiology, often by regulating gene expression. Two-component pathways thus often enable cells to sense and respond to stimuli by inducing changes in transcription.

[Interactions and regulation (reference wiring, genes placed by orthology)]
- MLP_33500 [narL] induces expression of narG, narH and narI.
- Orthophosphate is linked to senX3 (relation type not given).
- senX3 activates regX by phosphorylation.
- regX induces expression of pstS and senX3.
- Potassium cation activates kdpD.
- kdpD activates kdpE by phosphorylation.
- kdpE induces expression of kdpA, kdpB and kdpC.
- MLP_10940 [desK]/MLP_15930 [desK] activates MLP_15920 [desR] by phosphorylation.
- mprB activates mprA by phosphorylation.
- CO is linked to MLP_19920 [devS] (relation type not given).
- MLP_19920 [devS] activates MLP_21700 [devR] by phosphorylation.
- Nitric oxide is linked to MLP_19920 [devS] (relation type not given).
- mtrB activates mtrA by phosphorylation.
- mtrA induces expression of dnaA.
- glnD activates glnK.
- MLP_00340 [vanSAc] activates MLP_00360 [vanRAc] by phosphorylation.
- MLP_00360 [vanRAc] induces expression of MLP_00370 [vanY].

[Genes]
- MLP_32570: malate dehydrogenase [K00027; EC 1.1.1.38]
- MLP_32680: malate dehydrogenase [K00027; EC 1.1.1.38]
- narG (MLP_46640): nitrate reductase alpha subunit [K00370; EC 1.7.5.1, 1.7.99.-]
- narH (MLP_46650): nitrate reductase beta subunit [K00371; EC 1.7.5.1, 1.7.99.-]
- narI (MLP_46670): nitrate reductase gamma subunit [K00374; EC 1.7.5.1, 1.7.99.-]
- cydA (MLP_24670): cytochrome bd-I oxidase subunit I [K00425; EC 7.1.1.7]
- cydB (MLP_24660): cytochrome bd-I oxidase subunit II [K00426; EC 7.1.1.7]
- MLP_29370: acetyl-CoA acyltransferase [K00626; EC 2.3.1.9]
- fadA (MLP_29950): acetyl-CoA C-acetyltransferase [K00626; EC 2.3.1.9]
- MLP_37050: acetyl-CoA acyltransferase [K00626; EC 2.3.1.9]
- glnD (MLP_34810): PII uridylyltransferase [K00990; EC 2.7.7.59]
- kdpA (MLP_28170): potassium-transporting ATPase potassium-binding subunit [K01546]
- kdpB (MLP_28160): potassium-transporting ATPase B chain [K01547; EC 7.2.2.6]
- kdpC (MLP_28150): potassium-transporting ATPase KdpC subunit [K01548]
- MLP_10110: putative lyase [K01644; EC 4.1.3.34]
- mnaA (MLP_25660): UDP-N-acetylglucosamine 2-epimerase [K01791; EC 5.1.3.14]
- MLP_44360: putative UDP-sugar epimerase [K01791; EC 5.1.3.14]
- glnA (MLP_18440): putative glutamine synthetase [K01915; EC 6.3.1.2]
- glnA (MLP_42440): glutamine synthetase [K01915; EC 6.3.1.2]
- MLP_42620: glutamine synthetase [K01915; EC 6.3.1.2]
- pstS (MLP_47720): phosphate ABC transporter phosphate-binding protein [K02040]
- MLP_14430: putative cytochrome oxidase assembly protein [K02259; EC 1.17.99.9]
- MLP_49870: hypothetical protein [K02283; EC 7.4.2.8]
- MLP_51470: hypothetical protein [K02283; EC 7.4.2.8]
- dnaA (MLP_00010): chromosomal replication initiator protein [K02313]
- MLP_51530: pilus assembly protein Flp/PilA [K02651]
- glnK (MLP_34800): nitrogen regulatory protein P-II 1 [K04751]
- MLP_22130: 5-hydroxyisourate hydrolase [K07127; EC 3.5.2.17]
- MLP_00370: peptidase M15 family protein [K07260; EC 3.4.17.14]
- kdpD (MLP_28140): two-component system histidine kinase [K07646; EC 2.7.13.3]
- mprB (MLP_02840): two-component system histidine kinase MprB [K07653; EC 2.7.13.3]
- mtrB (MLP_32540): two-component system histidine kinase [K07654; EC 2.7.13.3]
- MLP_41920: two-component system, OmpR family, alkaline phosphatase synthesis response regulator PhoP [K07658]
- kdpE (MLP_28130): two-component system, OmpR family, KDP operon response regulator KdpE [K07667]
- mprA (MLP_02850): two-component system, OmpR family, response regulator MprA [K07669]
- mtrA (MLP_32550): two-component system, OmpR family, response regulator MtrA [K07670]
- MLP_44930: putative two-component system histidine kinase [K07675; EC 2.7.13.3]
- MLP_19920: putative two-component system histidine kinase [K07682; EC 2.7.13.3]
- MLP_33500: two-component system, NarL family, nitrate/nitrite response regulator NarL [K07684]
- MLP_15920: two-component system response regulator [K07693]
- MLP_21700: two-component system, NarL family, response regulator DevR [K07695]
- senX3 (MLP_47350): two-component histidine kinase SenX3 [K07768; EC 2.7.13.3]
- regX (MLP_47340): two-component system, OmpR family, response regulator RegX3 [K07776]
- MLP_10940: putative two-component system histidine kinase [K07778; EC 2.7.13.3]
- MLP_15930: two-component system histidine kinase [K07778; EC 2.7.13.3]
- MLP_31350: hypothetical protein [K07793]
- MLP_31340: hypothetical protein [K07794]
- MLP_31330: hypothetical protein [K07795]
- dctA (MLP_22080): C4-dicarboxylate transport protein [K11103]
- MLP_41960: two-component system, cell cycle response regulator DivK [K11443]
- MLP_24780: putative metal ABC transporter substrate-binding protein [K11601]
- MLP_24800: putative metal ABC transporter permease protein [K11602]
- MLP_24790: putative metal ABC transporter ATP-binding protein [K11603; EC 7.2.2.5]
- MLP_00750: hypothetical protein [K11688]
- MLP_00340: putative two-component system histidine kinase [K18351; EC 2.7.13.3]
- MLP_00360: two-component system, OmpR family, response regulator VanR [K18352]
- ptpA (MLP_02980): low molecular weight protein-tyrosine-phosphatase [K25307; EC 3.1.3.48]
- MLP_44120: putative protein-tyrosine-phosphatase [K25307; EC 3.1.3.48]
